One subsystem of Tepidimonas_charontis (FreilichLab/Supplementary_methanogenesis), a genome-scale metabolic model of Tepidimonas charontis: 15 reactions and 17 genes.
The model file names no subsystems; reactions are grouped by the subsystem or pathway that their identifiers have in BiGG, VMH, KEGG or MetaCyc, so a group may be only a fragment of its pathway.

1. isocitrate glyoxylate lyase succinate forming, EC 4.1.3.1
   Isocitrate <=> Glyoxalate + Succinate  (cytosol_0)
   Genes: fig_6666666_941700_peg_240

2. Glycolate:NAD+ oxidoreductase, EC 1.1.1.26, 1.1.1.29, 1.1.99.14
   Glycolate + NAD <=> H+ + Glyoxalate + NADH  (cytosol_0)
   Genes: fig_6666666_941700_peg_1405

3. Glycolate:NADP+ oxidoreductase, EC 1.1.1.26, 1.1.1.79
   Glycolate + NADP <=> H+ + Glyoxalate + NADPH  (cytosol_0)
   Genes: fig_6666666_941700_peg_1405

4. 3 Hydroxybutanoyl CoA NADP plus oxidoreductase, EC 1.1.1.36
   NADP + (R)-3-Hydroxybutanoyl-CoA <=> H+ + Acetoacetyl-CoA + NADPH  (cytosol_0)
   Genes: fig_6666666_941700_peg_452

5. Glycerate NAD plus oxidoreductase, EC 1.1.1.60
   Glycerate + NAD <=> H+ + Tartronate semialdehyde + NADH  (cytosol_0)
   Genes: fig_6666666_941700_peg_2463

6. Glycerate NADP plus oxidoreductase, EC 1.1.1.60
   Glycerate + NADP <=> H+ + NADPH + Tartronate semialdehyde  (cytosol_0)
   Genes: fig_6666666_941700_peg_2463

7. hydroxypyruvate aldose ketose isomerase, EC 5.3.1.22
   Hydroxypyruvate <=> Tartronate semialdehyde  (cytosol_0)
   Genes: fig_6666666_941700_peg_2272

8. 2-Phosphoglycolate phosphohydrolase, EC 3.1.3.18
   2-Phosphoglycolate + H2O => H+ + Glycolate + Phosphate  (cytosol_0)
   Genes: fig_6666666_941700_peg_2751

9. Glycolate oxygen 2 oxidoreductase, EC 1.1.3.15
   Glycolate + O2 => Glyoxalate + H2O2  (cytosol_0)
   Genes: fig_6666666_941700_peg_1634

10. glycolaldehyde:NAD+ oxidoreductase, EC 1.2.1.21
   Glycolaldehyde + H2O + NAD => 2 H+ + Glycolate + NADH  (cytosol_0)

11. rxn03440, EC 4.2.1.148
   L-erythro-3-Methylmalyl-CoA <=> H2O + Mesaconyl-CoA  (cytosol_0)
   Genes: fig_6666666_941700_peg_1055 or fig_6666666_941700_peg_2310 or fig_6666666_941700_peg_2137 or fig_6666666_941700_peg_1587 or fig_6666666_941700_peg_474 or fig_6666666_941700_peg_300 or fig_6666666_941700_peg_1054

12. 10-Formyltetrahydrofolate amidohydrolase, EC 3.5.1.10
   H2O + 10-Formyltetrahydrofolate => H+ + Formate + Tetrahydrofolate  (cytosol_0)
   Genes: fig_6666666_941700_peg_1630

13. Formate:NAD+ oxidoreductase, EC 1.17.1.9, 1.2.1.2
   Formate + NAD => CO2 + NADH  (cytosol_0)

14. glycine synthase, EC 1.4.4.2, 1.8.1.4, 2.1.2.10
   Glycine + NAD + Tetrahydrofolate <=> CO2 + 5-10-Methylenetetrahydrofolate + NH3 + NADH  (cytosol_0)
   Genes: fig_6666666_941700_peg_1853

15. Oxalate:CoA ligase (AMP-forming), EC 6.2.1.8
   ATP + H+ + Oxalate + CoA <=> PPi + Oxalyl-CoA + AMP  (cytosol_0)
   Genes: fig_6666666_941700_peg_113

Subsystem: Glyoxylate and dicarboxylate metabolism